Lipoprotein biosynthesis (signal peptide cleavage) in Flaviflexus ciconiae

Class: Protein modification. Proteins placed by automatic annotation (unreviewed entries).

Other members. Genes: lspA (EJ997_01670, A0A3S9PV68)
